Pathway: Taurine and hypotaurine metabolism - Candidatus Accumulibacter phosphatis
KEGG pathway app00430
Organism: Candidatus Accumulibacter phosphatis (Prokaryotes > Bacteria > Betaproteobacteria > Accumulibacter)
Derived from the reference map by orthology, which does not show that the pathway is active here.
Class: Metabolism > Metabolism of other amino acids

Phosphate acetyltransferase-acetate kinase pathway, acetyl-CoA => acetate (module M00579, complete in this genome)
(1) Acetyl-CoA <=> Acetyl phosphate. Acetyl-CoA + Orthophosphate <=> CoA + Acetyl phosphate (R00230, EC 2.3.1.8). Catalysed by phosphate acetyltransferase: CAP2UW1_1514, CAP2UW1_1002.
(2) Acetyl phosphate <=> Acetate. ATP + Acetate <=> ADP + Acetyl phosphate (R00315, EC 2.7.2.1). Catalysed by acetate kinase: CAP2UW1_1515.

Further reactions
- L-Glutamate => 2-Oxoglutarate. L-Glutamate + NAD+ + H2O <=> 2-Oxoglutarate + Ammonia + NADH + H+ (R00243, EC 1.4.1.2). Catalysed by glutamate dehydrogenase: CAP2UW1_1097.
- Taurine => 5-L-Glutamyl-taurine. (5-L-Glutamyl)-peptide + Taurine <=> Peptide + 5-L-Glutamyl-taurine (R01687, EC 2.3.2.2). Catalysed by gamma-glutamyltranspeptidase / glutathione hydrolase: CAP2UW1_0230, CAP2UW1_1179.
- L-Alanine <=> Pyruvate. L-Alanine + NAD+ + H2O <=> Pyruvate + Ammonia + NADH + H+ (R00396, EC 1.4.1.1). Catalysed by alanine dehydrogenase: CAP2UW1_2015.

Compounds on the reference map, across all species
Pyruvate; Acetyl-CoA; L-Glutamate; 2-Oxoglutarate; Acetate; L-Alanine; Acetaldehyde; Sulfite; L-Cysteine; Acetyl phosphate; Taurine; L-Cysteate; Hypotaurine; Sulfoacetaldehyde; 3-Sulfino-L-alanine; Cysteamine; Taurocyamine; N-Phosphotaurocyamine; Taurocholate; 2-Hydroxyethanesulfonate; 5-L-Glutamyl-taurine; Aminoacetaldehyde; Sulfoacetate; Sulfoacetyl-CoA

Modules complete in this genome
- Phosphate acetyltransferase-acetate kinase pathway, acetyl-CoA => acetate (M00579)

Related pathways
- Cysteine and methionine metabolism; Cyanoamino acid metabolism; Glutathione metabolism; Pyruvate metabolism; Sulfur metabolism
